MapMan bin: RNA processing > spliceosome-mediated pre-mRNA splicing > U2-type major spliceosome > U1/U2/U4/U5 snRNP-associated Sm accessory RNP complex > component *(Sm-E)
Species: Solanum tuberosum
Database: MapMan bin assignment (Mercator4 v7, UniTato)
Identifier: 15.1.1.6.5
Parent bin: RNA processing > spliceosome-mediated pre-mRNA splicing > U2-type major spliceosome > U1/U2/U4/U5 snRNP-associated Sm accessory RNP complex

Genes assigned to this bin (3):
- Soltu.DM.06G027520
- Soltu.DM.05G005660
- Soltu.DM.03G018840
